Organism: Cucumis sativus
Source: MapMan bin assignment (MapMan store resource 536)

Amino acid transporter (3):
csav3_3g030290, csav3_7g007920, csav3_1g043680

Cationic amino acid transporter (9):
csav3_1g010080, csav3_6g004330, csav3_6g008570, csav3_4g007780, csav3_1g037390, csav3_5g039510, csav3_3g049800, csav3_4g011960, csav3_4g011950

Gamma-aminobutyric acid transporter (1):
csav3_5g034670

MapMan bin: Solute transport > carrier-mediated transport > APC superfamily > APC family
Identifier: 24.2.3.5
Parent bin: Solute transport > carrier-mediated transport > APC superfamily
Child terms with annotated genes: Solute transport > carrier-mediated transport > APC superfamily > APC family > amino acid transporter (LAT) (3); Solute transport > carrier-mediated transport > APC superfamily > APC family > cationic amino acid transporter (CAT) (9); Solute transport > carrier-mediated transport > APC superfamily > APC family > gamma-aminobutyric acid transporter (GABP) (1)
